MapMan bin: Multi-process regulation > phosphatidylinositol and inositol phosphate system > biosynthesis > phosphatidylinositol kinase activities > phosphatidylinositol 4-kinase complex > component NPG
Species: Zea mays
Database: MapMan bin assignment (MapMan store resource 537)
Identifier: 27.6.1.4.3.2
Parent bin: Multi-process regulation > phosphatidylinositol and inositol phosphate system > biosynthesis > phosphatidylinositol kinase activities > phosphatidylinositol 4-kinase complex

Genes assigned to this bin (4):
- LOC100384077 (uncharacterized LOC100384077)
- LOC100216592 (uncharacterized LOC100216592)
- LOC103627053 (protein NPG1)
- LOC100285248 (uncharacterized LOC100285248)
